Organism: Arabidopsis thaliana
Source: MapMan bin assignment (MapMan store resource 532)

Cysteine-type peptidase activities (54):
- AT4G25680 (PPPDE putative thiol peptidase family protein)
- AT3G43960 (Cysteine proteinases superfamily protein)
- BETA-VPE (beta vacuolar processing enzyme)
- AT1G56700 (Peptidase C15, pyroglutamyl peptidase I-like protein)
- AT1G29110 (Cysteine proteinases superfamily protein)
- AT4G23520 (Cysteine proteinases superfamily protein)
- AT5G47310 (PPPDE putative thiol peptidase family protein)
- AT2G23960 (Class I glutamine amidotransferase-like superfamily protein)
- CEP3 (Cysteine proteinases superfamily protein)
- XCP1 (xylem cysteine peptidase 1)
- AT2G21430 (Papain family cysteine protease)
- AT4G17486 (PPPDE putative thiol peptidase family protein)
- AT2G27420 (Cysteine proteinases superfamily protein)
- AT4G31980 (PPPDE thiol peptidase family protein)
- GAMMA-VPE (gamma vacuolar processing enzyme)
- AT5G25170 (PPPDE putative thiol peptidase family protein)
- AT4G11320 (Papain family cysteine protease)
- AT4G30540 (Class I glutamine amidotransferase-like superfamily protein)
- GGP1 (Class I glutamine amidotransferase-like superfamily protein)
- AT4G25660 (PPPDE putative thiol peptidase family protein)
- XBCP3 (xylem bark cysteine peptidase 3)
- CEP1 (Cysteine proteinases superfamily protein)
- ALP (aleurain-like protease)
- AT2G34080 (Cysteine proteinases superfamily protein)
- AT4G01610 (Cysteine proteinases superfamily protein)
- AT1G02305 (Cysteine proteinases superfamily protein)
- AT3G19400 (Cysteine proteinases superfamily protein)
- AT1G80690 (PPPDE putative thiol peptidase family protein)
- XCP2 (xylem cysteine peptidase 2)
- AT1G23440 (Peptidase C15, pyroglutamyl peptidase I-like protein)
- AT3G07090 (PPPDE putative thiol peptidase family protein)
- AT3G54940 (Papain family cysteine protease)
- CP1
- ALPHA-VPE (alpha-vacuolar processing enzyme)
- AT3G49340 (Cysteine proteinases superfamily protein)
- RD19 (Papain family cysteine protease)
- CEP2 (Cysteine proteinases superfamily protein)
- AT3G19390 (Granulin repeat cysteine protease family protein)
- AT1G02300 (Cysteine proteinases superfamily protein)
- AT4G16190 (Papain family cysteine protease)
- RD21A (Granulin repeat cysteine protease family protein)
- AT1G47740 (PPPDE putative thiol peptidase family protein)
- SAG12 (senescence-associated gene 12)
- AT1G29090 (Cysteine proteinases superfamily protein)
- AT3G45310 (Cysteine proteinases superfamily protein)
- AT2G23970 (Class I glutamine amidotransferase-like superfamily protein)
- AT2G25190 (PPPDE putative thiol peptidase family protein)
- DELTA-VPE (delta vacuolar processing enzyme)
- ESP
- RD21B (Granulin repeat cysteine protease family protein)
- GGP3 (Class I glutamine amidotransferase-like superfamily protein)
- AT4G11310 (Papain family cysteine protease)
- AT1G29080 (Papain family cysteine protease)
- DEK1 (calpain-type cysteine protease family)

Serine-type peptidase activities (155):
AIR3, ALE1, ARA12, AT1G09130, AT1G18660, AT1G19740, AT1G20150, AT1G30600, AT1G32950, AT1G32970, AT1G33360, AT1G35340, AT1G66210, AT1G66220, AT1G68660, AT1G74130, AT1G74140, AT1G75460, AT2G03390, AT2G05920, AT2G24280, AT2G25740, AT2G39850, AT2G41160, AT2G47390,
AT3G07950, AT3G14067, AT3G14240, AT3G28680, AT3G46840, AT3G46850, AT3G56740, AT3G61540, AT4G10510, AT4G10520, AT4G10530, AT4G10540, AT4G10550, AT4G12060, AT4G15040, AT4G20430, AT4G21323, AT4G25370, AT4G30020, AT4G36190, AT4G36195, AT5G03620, AT5G11940, AT5G22860, AT5G25640,
AT5G38510, AT5G44530, AT5G45640, AT5G45650, AT5G49840, AT5G58820, AT5G58830, AT5G58840, AT5G59100, AT5G59130, AT5G59190, AT5G65760, AT5G67090, ATSBT5.2, BRS1, CLP2, CLPC1, clpP, CLPP3, CLPP4, CLPP5, CLPP6, CLPR1, CLPR4, CLPX,
DEG1, DEG10, DEG11, DEG12, DEG13, DEG14, DEG15, DEG16, DEG2, DEG3, DEG4, DEG5, DEG6, DEG7, DEG8, DEG9, EDA2, ERD1, HSP93-III, KOM, LON1, LON2, LON3, LON4, PIP,
RBL1, RBL10, RBL12, RBL13, RBL14, RBL15, RBL2, RBL3, RBL4, RBL5, RBL6, RBL7, S1P, SBT1.3, SBT3.12, SBT3.3, SBT3.5, SBT4.12, SBT4.13, SBT5.4, SBTI1.1, scpl22, scpl23, scpl25, scpl26,
SCPL27, scpl28, scpl29, scpl30, scpl31, SCPL32, scpl33, SCPL34, scpl35, scpl36, scpl37, scpl38, scpl39, scpl40, scpl41, scpl42, SCPL43, scpl44, SCPL45, scpl46, scpl47, scpl48, SCPL49, SDD1, SLP2,
SLP3, SPPA, TPP2, UNE17, XSP1

Aspartic-type peptidase activities (70):
- AT2G23945 (Eukaryotic aspartyl protease family protein)
- AT4G30040 (Eukaryotic aspartyl protease family protein)
- AT2G28220 (aspartic proteinase CDR1-like protein)
- AT3G54400 (Eukaryotic aspartyl protease family protein)
- AT3G25700 (Eukaryotic aspartyl protease family protein)
- APA1 (aspartic proteinase A1)
- AT5G19100 (Eukaryotic aspartyl protease family protein)
- AT4G22050 (Eukaryotic aspartyl protease family protein)
- AT1G79720 (Eukaryotic aspartyl protease family protein)
- AT5G24820 (Eukaryotic aspartyl protease family protein)
- AT1G44130 (Eukaryotic aspartyl protease family protein)
- AT4G04460 (Saposin-like aspartyl protease family protein)
- AT2G35615 (Eukaryotic aspartyl protease family protein)
- AT1G05840 (Eukaryotic aspartyl protease family protein)
- UND (Eukaryotic aspartyl protease family protein)
- AT2G42980 (Eukaryotic aspartyl protease family protein)
- AT5G43100 (Eukaryotic aspartyl protease family protein)
- AT1G77480 (Eukaryotic aspartyl protease family protein)
- AT3G20015 (Eukaryotic aspartyl protease family protein)
- PCS1 (Eukaryotic aspartyl protease family protein)
- AT1G64830 (Eukaryotic aspartyl protease family protein)
- CDR1 (Eukaryotic aspartyl protease family protein)
- AT3G42550 (Eukaryotic aspartyl protease family protein)
- AT3G51330 (Eukaryotic aspartyl protease family protein)
- ASPG1 (Eukaryotic aspartyl protease family protein)
- AT4G33490 (Eukaryotic aspartyl protease family protein)
- AT5G36260 (Eukaryotic aspartyl protease family protein)
- AT1G09750 (Eukaryotic aspartyl protease family protein)
- AT5G22850 (Eukaryotic aspartyl protease family protein)
- AT5G48430 (Eukaryotic aspartyl protease family protein)
- AT2G28225 (aspartic proteinase CDR1-like protein)
- AT1G08210 (Eukaryotic aspartyl protease family protein)
- AT2G39710 (Eukaryotic aspartyl protease family protein)
- AT4G35880 (Eukaryotic aspartyl protease family protein)
- AT1G69100 (Eukaryotic aspartyl protease family protein)
- AT5G10080 (Eukaryotic aspartyl protease family protein)
- AT1G03220 (Eukaryotic aspartyl protease family protein)
- AT1G03230 (Eukaryotic aspartyl protease family protein)
- AT3G61820 (Eukaryotic aspartyl protease family protein)
- AT2G03200 (Eukaryotic aspartyl protease family protein)
- AT4G16563 (Eukaryotic aspartyl protease family protein)
- AT2G28040 (Eukaryotic aspartyl protease family protein)
- AT1G01300 (Eukaryotic aspartyl protease family protein)
- AT4G30030 (Eukaryotic aspartyl protease family protein)
- AT3G59080 (Eukaryotic aspartyl protease family protein)
- AT3G51350 (Eukaryotic aspartyl protease family protein)
- AT5G45120 (Eukaryotic aspartyl protease family protein)
- AT1G49050 (Eukaryotic aspartyl protease family protein)
- AT1G31450 (Eukaryotic aspartyl protease family protein)
- NANA (Eukaryotic aspartyl protease family protein)
- AT5G10760 (Eukaryotic aspartyl protease family protein)
- AT1G65240 (Eukaryotic aspartyl protease family protein)
- AT2G28010 (Eukaryotic aspartyl protease family protein)
- AT2G17760 (Eukaryotic aspartyl protease family protein)
- AT5G19110 (Eukaryotic aspartyl protease family protein)
- AT2G36670 (Eukaryotic aspartyl protease family protein)
- AT3G52500 (Eukaryotic aspartyl protease family protein)
- AT3G50050 (Eukaryotic aspartyl protease family protein)
- AT5G10770 (Eukaryotic aspartyl protease family protein)
- AT3G51340 (Eukaryotic aspartyl protease family protein)
- AT5G37540 (Eukaryotic aspartyl protease family protein)
- AT5G07030 (Eukaryotic aspartyl protease family protein)
- AT5G19120 (Eukaryotic aspartyl protease family protein)
- AT1G25510 (Eukaryotic aspartyl protease family protein)
- AT1G66180 (Eukaryotic aspartyl protease family protein)
- AT3G51360 (Eukaryotic aspartyl protease family protein)
- AT3G02740 (Eukaryotic aspartyl protease family protein)
- AT2G28030 (Eukaryotic aspartyl protease family protein)
- AT1G62290 (Saposin-like aspartyl protease family protein)
- AT4G04985 (Eukaryotic aspartyl protease family protein)

Threonine-type peptidase activities (4):
GGT1, GGT2, GGT3, GGT4

Metallopeptidase activities (61):
- AT3G57460 (catalytic/ metal ion binding / metalloendopeptidase/ zinc ion binding protein)
- AT5G42320 (Zn-dependent exopeptidases superfamily protein)
- FTSH6 (FTSH protease 6)
- ILL1 (IAA-leucine resistant (ILR)-like 1)
- APM1 (aminopeptidase M1)
- AMP1 (Peptidase M28 family protein)
- AT1G67420 (Zn-dependent exopeptidases superfamily protein)
- MAP1B (methionine aminopeptidase 1C)
- AT1G06900 (Insulinase (Peptidase family M16) family protein)
- AT2G45040 (Matrixin family protein)
- AT1G63770 (Peptidase M1 family protein)
- MAP1D (methionine aminopeptidase 1D)
- ATSTE24 (Peptidase family M48 family protein)
- ftsh10 (FTSH protease 10)
- AT1G24140 (Matrixin family protein)
- FTSH11 (FTSH protease 11)
- AT5G20660 (Zn-dependent exopeptidases superfamily protein)
- FTSH8 (FTSH protease 8)
- FTSH1 (FTSH protease 1)
- AT5G10540 (Zincin-like metalloproteases family protein)
- SOL1
- ILL3 (IAA-leucine-resistant (ILR1)-like 3)
- ftsh4 (FTSH protease 4)
- AT5G65620 (Zincin-like metalloproteases family protein)
- AT3G05350 (Metallopeptidase M24 family protein)
- MAP1A (methionine aminopeptidase 1A)
- ftsh7 (FTSH protease 7)
- ILL5 (IAA-amino acid hydrolase ILR1-like 5)
- ILR1 (Peptidase M20/M25/M40 family protein)
- AT5G51740 (Peptidase family M48 family protein)
- AT3G27110 (Peptidase family M48 family protein)
- ILL2 (IAA-leucine resistant (ILR)-like 2)
- AT5G42620 (metalloendopeptidase / zinc ion binding protein)
- AT4G07670 (protease-associated (PA) domain-containing protein)
- AT2G41790 (Insulinase (Peptidase family M16) family protein)
- PHB3 (prohibitin 3)
- APP1 (aminopeptidase P1)
- ftsh9 (FTSH protease 9)
- AT5G51540 (Zincin-like metalloproteases family protein)
- AT1G59970 (Matrixin family protein)
- PHB4 (prohibitin 4)
- LAP1 (Cytosol aminopeptidase family protein)
- VAR2 (FtsH extracellular protease family)
- ftsh3 (FTSH protease 3)
- MAP2B (methionine aminopeptidase 2B)
- AT3G57470 (Insulinase (Peptidase family M16) family protein)
- ILL6 (IAA-amino acid hydrolase ILR1-like 6)
- AT4G16640 (Matrixin family protein)
- AT5G19740 (Peptidase M28 family protein)
- AT5G04710 (Zn-dependent exopeptidases superfamily protein)
- AT4G30910 (Cytosol aminopeptidase family protein)
- MAP2A (methionine aminopeptidase 2A)
- IAR3 (peptidase M20/M25/M40 family protein)
- LAP2 (Cytosol aminopeptidase family protein)
- MAP1C (methionine aminopeptidase 1B)
- MMP (matrix metalloproteinase)
- AT5G56730 (Insulinase (Peptidase family M16) protein)
- VAR1 (FtsH extracellular protease family)
- AT5G13520 (peptidase M1 family protein)
- AT1G67690 (Zincin-like metalloproteases family protein)
- AT5G60160 (Zn-dependent exopeptidases superfamily protein)

Protease inhibitor activities (35):
- AT1G17860 (Kunitz family trypsin and protease inhibitor protein)
- AT1G51330 (Serine protease inhibitor (SERPIN) family protein)
- AT1G62160 (Serine protease inhibitor (SERPIN) family protein)
- AT1G62170 (Serine protease inhibitor (SERPIN) family protein)
- AT1G63280 (Serine protease inhibitor (SERPIN) family protein)
- AT1G64010 (Serine protease inhibitor (SERPIN) family protein)
- AT1G64020 (Serine protease inhibitor (SERPIN) family protein)
- AT1G72290 (Kunitz family trypsin and protease inhibitor protein)
- AT1G73325 (Kunitz family trypsin and protease inhibitor protein)
- AT2G26390 (Serine protease inhibitor (SERPIN) family protein)
- AT2G35555 (serpin)
- AT2G35580 (Serine protease inhibitor (SERPIN) family protein)
- AT2G38870 (Serine protease inhibitor, potato inhibitor I-type family protein)
- AT2G38900 (Serine protease inhibitor, potato inhibitor I-type family protein)
- AT3G04320 (Kunitz family trypsin and protease inhibitor protein)
- AT3G04330 (Kunitz family trypsin and protease inhibitor protein)
- AT3G45220 (Serine protease inhibitor (SERPIN) family protein)
- AT3G46860 (Serine protease inhibitor, potato inhibitor I-type family protein)
- AT3G50020 (Serine protease inhibitor, potato inhibitor I-type family protein)
- AT4G16500 (Cystatin/monellin superfamily protein)
- AT5G05110 (Cystatin/monellin family protein)
- AT5G43570 (Serine protease inhibitor, potato inhibitor I-type family protein)
- AT5G45277 (inhibitor of trypsin/hageman factor-like protein)
- AT5G47550 (Cystatin/monellin superfamily protein)
- CCP3 (Serine protease inhibitor (SERPIN) family protein)
- CYS1 (cystatin-1)
- CYS2 (PHYTOCYSTATIN 2)
- CYSA (cystatin A)
- CYSB (cystatin B)
- DR4 (drought-repressed 4)
- KTI1 (kunitz trypsin inhibitor 1)
- SERPIN1 (Serine protease inhibitor (SERPIN) family protein)
- SRP2 (serpin 2)
- SRP3 (serpin 3)
- UPI (Serine protease inhibitor, potato inhibitor I-type family protein)

MapMan bin: Protein homeostasis > proteolysis
Identifier: 19.4
Parent bin: Protein homeostasis
Child terms with annotated genes: Protein homeostasis > proteolysis > cysteine-type peptidase activities (54); Protein homeostasis > proteolysis > serine-type peptidase activities (155); Protein homeostasis > proteolysis > aspartic-type peptidase activities (70); Protein homeostasis > proteolysis > threonine-type peptidase activities (4); Protein homeostasis > proteolysis > metallopeptidase activities (61); Protein homeostasis > proteolysis > protease inhibitor activities (35)
